MapMan bin: Cell cycle organisation > germline development
Species: Aquilegia oxysepala
Database: MapMan bin assignment (PLAZA 5.0)
Identifier: 13.7
Parent bin: Cell cycle organisation
Child terms with annotated genes: Cell cycle organisation > germline development > male germ cell division (6); Cell cycle organisation > germline development > gamete fusion (7); Cell cycle organisation > germline development > central cell fertilization (2); Cell cycle organisation > germline development > embryogenesis (6)

Cell cycle organisation > germline development > male germ cell division (6):
Aqoxy1G00468, Aqoxy1G03180, Aqoxy3G02808, Aqoxy4G02557, Aqoxy6G01686, Aqoxy6G02827

Cell cycle organisation > germline development > gamete fusion (7):
Aqoxy2G02018, Aqoxy4G02324, Aqoxy2G02916, Aqoxy7G00422, Aqoxy2G00733, Aqoxy3G03401, Aqoxy5G02057

Cell cycle organisation > germline development > central cell fertilization (2):
Aqoxy2G03030, Aqoxy2G04108

Cell cycle organisation > germline development > embryogenesis (6):
Aqoxy1G00591, Aqoxy2G03361, Aqoxy7G03836, Aqoxy2G03306, Aqoxy3G02762, Aqoxy3G00430
